# Taurine and hypotaurine metabolism - Fibrobacter succinogenes
KEGG pathway fsu00430
Organism: Fibrobacter succinogenes (Prokaryotes > Bacteria > Fibrobacterota > Fibrobacter)
Genes are placed on KEGG's reference pathway by orthology. The organism may not use every step.
Class: Metabolism > Metabolism of other amino acids

[Phosphate acetyltransferase-acetate kinase pathway, acetyl-CoA => acetate (module M00579, complete in this genome)]
(1) Acetyl-CoA <=> Acetyl phosphate. Acetyl-CoA + Orthophosphate <=> CoA + Acetyl phosphate (R00230, EC 2.3.1.8). Catalysed by phosphate acetyltransferase: Fisuc_1325.
(2) Acetyl phosphate <=> Acetate. ATP + Acetate <=> ADP + Acetyl phosphate (R00315, EC 2.7.2.1). Catalysed by acetate kinase: Fisuc_1495.

[Modules complete in this genome]
  Phosphate acetyltransferase-acetate kinase pathway, acetyl-CoA => acetate (M00579)
